Amino sugar and nucleotide sugar metabolism - Encephalitozoon romaleae
KEGG pathway ero00520
Organism: Encephalitozoon romaleae (Eukaryotes > Fungi > Fungi incertae sedis > Microsporidia)
Genes are placed on KEGG's reference pathway by orthology. The organism may not use every step.
Class: Metabolism > Glycan biosynthesis and metabolism

UDP-Glc biosynthesis, Glc => UDP-Glc (module M00549, complete in this genome):
(1) alpha-D-Glucose => alpha-D-Glucose 6-phosphate. ATP + alpha-D-Glucose <=> ADP + alpha-D-Glucose 6-phosphate (R01786, EC 2.7.1.1). Catalysed by hexokinase: EROM_111430.
(2) alpha-D-Glucose 6-phosphate <=> D-Glucose 1-phosphate. D-Glucose 1-phosphate <=> alpha-D-Glucose 6-phosphate (R00959, EC 5.4.2.2). Catalysed by phosphoglucomutase / phosphopentomutase: EROM_030240.
(3) D-Glucose 1-phosphate <=> UDP-glucose. UTP + D-Glucose 1-phosphate <=> Diphosphate + UDP-glucose (R00289, EC 2.7.7.9). Catalysed by UTP--glucose-1-phosphate uridylyltransferase: EROM_030180.

GDP-Man biosynthesis, Man => GDP-Man (module M01015, complete in this genome):
(1) D-Mannose => D-Mannose 6-phosphate. ATP + D-Mannose <=> ADP + D-Mannose 6-phosphate (R01326, EC 2.7.1.1). Catalysed by hexokinase: EROM_111430.
(2) D-Mannose 6-phosphate <=> D-Mannose 1-phosphate (R01818, EC 5.4.2.8). Catalysed by phosphomannomutase: EROM_050220.
(3) D-Mannose 1-phosphate <=> GDP-mannose. GTP + D-Mannose 1-phosphate <=> Diphosphate + GDP-mannose (R00885, EC 2.7.7.13). Catalysed by mannose-1-phosphate guanylyltransferase: EROM_110560.

UDP-GlcNAc biosynthesis, eukaryotes, Fru-6P => UDP-GlcNAc (module M00892, partly present):
(1) D-Fructose 6-phosphate => D-Glucosamine 6-phosphate. L-Glutamine + D-Fructose 6-phosphate <=> L-Glutamate + D-Glucosamine 6-phosphate (R00768, EC 2.6.1.16). Catalysed by glutamine---fructose-6-phosphate transaminase (isomerizing): EROM_071220.
(2) D-Glucosamine 6-phosphate => N-Acetyl-D-glucosamine 6-phosphate. Acetyl-CoA + D-Glucosamine 6-phosphate <=> CoA + N-Acetyl-D-glucosamine 6-phosphate (R02058, EC 2.3.1.4). Catalysed by glucosamine-phosphate N-acetyltransferase: EROM_071680.
(3) N-Acetyl-D-glucosamine 6-phosphate <=> N-Acetyl-alpha-D-glucosamine 1-phosphate (R08193, EC 5.4.2.3). Catalysed by phosphoacetylglucosamine mutase: EROM_010440.
(4) N-Acetyl-alpha-D-glucosamine 1-phosphate => UDP-N-acetyl-alpha-D-glucosamine. Reaction R00416. No gene is listed for this step.

Further reactions:
  UDP-N-acetyl-alpha-D-glucosamine => Chitin. UDP-N-acetyl-alpha-D-glucosamine + Chitin <=> UDP + Chitin (R02335, EC 2.4.1.16). Catalysed by chitin synthase: EROM_011230.
  D-Glucosamine => D-Glucosamine 6-phosphate. ATP + D-Glucosamine <=> ADP + D-Glucosamine 6-phosphate (R01961, EC 2.7.1.1). Catalysed by hexokinase: EROM_111430.
  alpha-D-Glucose 6-phosphate <=> beta-D-Fructose 6-phosphate (R02740, EC 5.3.1.9). Catalysed by glucose-6-phosphate isomerase: EROM_050660.
  alpha-D-Glucose 6-phosphate <=> D-Fructose 6-phosphate (R13199, EC 5.3.1.9). Catalysed by glucose-6-phosphate isomerase: EROM_050660.
  D-Fructose => D-Fructose 6-phosphate. ATP + D-Fructose <=> ADP + D-Fructose 6-phosphate (R00760, EC 2.7.1.1). Catalysed by hexokinase: EROM_111430.

Modules complete in this genome:
  UDP-Glc biosynthesis, Glc => UDP-Glc (M00549)
  GDP-Man biosynthesis, Man => GDP-Man (M01015)
